Organism: Punica granatum
Source: MapMan bin assignment (PLAZA 5.0)

Genes assigned to this bin (1):
- PGR031G0413

MapMan bin: Protein homeostasis > ubiquitin-proteasome system > 26S proteasome > 20S core particle > alpha-type components > component alpha type-3
Identifier: 19.2.5.1.1.3
Parent bin: Protein homeostasis > ubiquitin-proteasome system > 26S proteasome > 20S core particle > alpha-type components
